Organism: Victivallis lenta. Proteins placed by automatic annotation (unreviewed entries).

Sub-pathway: 2-amino-4-hydroxy-6-hydroxymethyl-7,8-dihydropteridine diphosphate from 7,8-dihydroneopterin triphosphate
Step 3 of 4: dihydroneopterin aldolase (EC 4.1.2.25). Genes: folB (FYJ85_15020, A0A844G706)
  7,8-dihydroneopterin = 6-hydroxymethyl-7,8-dihydropterin + glycolaldehyde [RHEA:10540]

Not placed at a step:
Other members. Genes: folK (FYJ85_04090, A0A844FYP2)

Pathway: tetrahydrofolate biosynthesis (cofactor biosynthesis) in Victivallis lenta.
